Organism: Ammonifex degensii KC4, genome GCF_000024605.1 (Clostridia); 1 of 6 orthologous groups of one pathway present.

- PpsA, Phosphoenolpyruvate synthase/pyruvate phosphate dikinase (COG0574; EC 2.7.9.1;EC 2.7.9.2): ADEG_RS08750 (WP_015739699.1, 781 aa)
  pyruvate + phosphate + ATP = phosphoenolpyruvate + AMP + diphosphate + H(+); pyruvate + ATP + H2O = phosphoenolpyruvate + AMP + phosphate + 2 H(+)
Not found in this genome: PckA (COG1866), PckG (COG1274), Fbp (COG0158), FbpC (COG3855), SuhB (COG0483)

Pathway or system: Gluconeogenesis.
